Organism: Flavobacterium johnsoniae UW101. Proteins placed by automatic annotation (unreviewed entries).

Other members. Genes: glgB (Fjoh_2745, A5FG99)

Pathway: glycogen biosynthesis (glycan biosynthesis) in Flavobacterium johnsoniae UW101.
